A KEGG organism pathway
Organism: Actinomarinicola tropica (Prokaryotes > Bacteria > Actinomycetota > Actinomarinicola)
Derived from the reference map by orthology, which does not show that the pathway is active here.

Reaction sequence 1 (genes listed for only part of it)
1. GTP => 2,5-Diamino-6-(5-phospho-D-ribosylamino)pyrimidin-4(3H)-one. GTP + 4 H2O <=> Formate + 2,5-Diamino-6-(5-phospho-D-ribosylamino)pyrimidin-4(3H)-one + 2 Orthophosphate (R00425, EC 3.5.4.25). Catalysed by 3,4-dihydroxy 2-butanone 4-phosphate synthase / GTP cyclohydrolase II: GH723_08835.
2. 2,5-Diamino-6-(5-phospho-D-ribosylamino)pyrimidin-4(3H)-one => 5-Amino-6-(5'-phosphoribosylamino)uracil. 2,5-Diamino-6-(5-phospho-D-ribosylamino)pyrimidin-4(3H)-one + H2O <=> 5-Amino-6-(5'-phosphoribosylamino)uracil + Ammonia (R03459, EC 3.5.4.26). Catalysed by diaminohydroxyphosphoribosylaminopyrimidine deaminase / 5-amino-6-(5-phosphoribosylamino)uracil reductase: ribD (GH723_08830).
3. 5-Amino-6-(5'-phosphoribosylamino)uracil => 5-Amino-6-(5'-phospho-D-ribitylamino)uracil. 5-Amino-6-(5'-phospho-D-ribitylamino)uracil + NADP+ <=> 5-Amino-6-(5'-phosphoribosylamino)uracil + NADPH + H+ (R03458, EC 1.1.1.193). Catalysed by diaminohydroxyphosphoribosylaminopyrimidine deaminase / 5-amino-6-(5-phosphoribosylamino)uracil reductase: ribD.
4. 5-Amino-6-(5'-phospho-D-ribitylamino)uracil => 5-Amino-6-(1-D-ribitylamino)uracil. Reaction R07280. No gene is listed for this step.
5. New starting compound: D-Ribulose 5-phosphate => L-3,4-Dihydroxybutan-2-one 4-phosphate. D-Ribulose 5-phosphate <=> L-3,4-Dihydroxybutan-2-one 4-phosphate + Formate (R07281, EC 4.1.99.12). Catalysed by 3,4-dihydroxy 2-butanone 4-phosphate synthase / GTP cyclohydrolase II: GH723_08835.
6. 5-Amino-6-(1-D-ribitylamino)uracil + L-3,4-Dihydroxybutan-2-one 4-phosphate => 6,7-Dimethyl-8-(D-ribityl)lumazine. 5-Amino-6-(1-D-ribitylamino)uracil + L-3,4-Dihydroxybutan-2-one 4-phosphate <=> 6,7-Dimethyl-8-(D-ribityl)lumazine + 2 H2O + Orthophosphate (R04457, EC 2.5.1.78). Catalysed by 6,7-dimethyl-8-ribityllumazine synthase: GH723_08840.
7. 6,7-Dimethyl-8-(D-ribityl)lumazine => Riboflavin. 2 6,7-Dimethyl-8-(D-ribityl)lumazine <=> Riboflavin + 5-Amino-6-(1-D-ribitylamino)uracil (R00066, EC 2.5.1.9). Catalysed by riboflavin synthase: GH723_07070.
8. Riboflavin => FMN. ATP + Riboflavin <=> ADP + FMN (R00549, EC 2.7.1.26). Catalysed by riboflavin kinase / FMN adenylyltransferase: GH723_07005.
9. FMN => FAD. ATP + FMN <=> Diphosphate + FAD (R00161, EC 2.7.7.2). Catalysed by riboflavin kinase / FMN adenylyltransferase: GH723_07005.

Name of this pathway: Riboflavin metabolism - Actinomarinicola tropica
KEGG pathway atq00740
Class: Metabolism > Metabolism of cofactors and vitamins
